Gut microbiome atlas model msp_1656: beta-Alanine metabolism
Organism: unclassified Lachnospiraceae (metagenomic species pangenome msp_1656)
4 reactions.
The model file names no subsystems; reactions are grouped by the subsystem or pathway that their identifiers have in BiGG, VMH, KEGG or MetaCyc, so a group may be only a fragment of its pathway.

reaction | equation | compartment | EC | gene rule | PMID
rxn00346: L-Aspartate 1-carboxy-lyase | L-Aspartate + H+ => CO2 + beta-Alanine | cytosol | 4.1.1.11, 4.1.1.15 | - | -
rxn00657: 3-Aminopropanoate:2-oxoglutarate aminotransferase | 2-Oxoglutarate + beta-Alanine <=> L-Glutamate + 3-Oxopropanoate | cytosol | 2.6.1.19, 2.6.1.55 | - | -
rxn00653: beta-Aminopropion aldehyde:NAD+ oxidoreductase | H2O + NAD + 3-Aminopropanal => NADH + 2 H+ + beta-Alanine | cytosol | 1.2.1.3 | - | -
rxn00673: Propanoyl-CoA:(acceptor) 2,3-oxidoreductase | Acrylyl-CoA + FADH2 => FAD + Propionyl-CoA | cytosol | 1.3.99.3 | - | -